Organism: Pseudomonas tritici. Proteins placed by automatic annotation (unreviewed entries).

Sub-pathway: UMP from uracil
Step 1 of 1: uracil phosphoribosyltransferase (EC 2.4.2.9). Genes: upp (HU722_0005720, A0A8H9YUI6)
  UMP + diphosphate = 5-phospho-alpha-D-ribose 1-diphosphate + uracil [RHEA:13017]

Pathway: UMP biosynthesis via salvage pathway (pyrimidine metabolism) in Pseudomonas tritici.
